Protoporphyrin-IX biosynthesis in Perkinsus chesapeaki

Class: Porphyrin-containing compound metabolism. Proteins placed by automatic annotation (unreviewed entries).

Sub-pathway: coproporphyrinogen-III from 5-aminolevulinate
Step 1 of 4: porphobilinogen synthase (EC 4.2.1.24). Genes: FOL47_008065 (A0A7J6N4T5)
  2 5-aminolevulinate = porphobilinogen + 2 H2O + H(+) [RHEA:24064]
Step 4 of 4: uroporphyrinogen decarboxylase (EC 4.1.1.37). Genes: FOL47_008336 (A0A7J6MTV2)
  uroporphyrinogen III + 4 H(+) = coproporphyrinogen III + 4 CO2 [RHEA:19865]
  uroporphyrinogen I + 4 H(+) = coproporphyrinogen I + 4 CO2 [RHEA:31239]

Not placed at a step:
Other members. Genes: FOL47_009374 (A0A7J6MS10)
